Organism: Durio zibethinus
Source: MapMan bin assignment (PLAZA 5.0)

Genes assigned to this bin (3):
- Duzib084G1277
- Duzib093G1568
- Duzib205G0418

MapMan bin: Protein modification > phosphorylation > AGC protein kinase superfamily > protein kinase (MAST)
Identifier: 18.4.6.1
Parent bin: Protein modification > phosphorylation > AGC protein kinase superfamily
